Organism: Paraburkholderia ginsengisoli. Proteins placed by automatic annotation (unreviewed entries).

Sub-pathway: CoA from (R)-pantothenate
Step 1 of 5: pantothenate kinase (EC 2.7.1.33). Genes: coaX (I6I06_10240, A0A7T4MZX1)
  (R)-pantothenate + ATP = (R)-4'-phosphopantothenate + ADP + H(+) [RHEA:16373]
Step 3 of 5: phosphopantothenoylcysteine decarboxylase (EC 4.1.1.36); phosphopantothenate--cysteine ligase (CTP) (EC 6.3.2.5). Genes: coaBC (I6I06_15595, A0A7T4N1T8)
  N-[(R)-4-phosphopantothenoyl]-L-cysteine + H(+) = (R)-4'-phosphopantetheine + CO2 [RHEA:16793]
  (R)-4'-phosphopantothenate + L-cysteine + CTP = N-[(R)-4-phosphopantothenoyl]-L-cysteine + CMP + diphosphate + H(+) [RHEA:19397]
Step 4 of 5: pantetheine-phosphate adenylyltransferase (EC 2.7.7.3). Genes: coaD (I6I06_09830, A0A7T4MZR7)
  (R)-4'-phosphopantetheine + ATP + H(+) = 3'-dephospho-CoA + diphosphate [RHEA:19801]
Step 5 of 5: dephospho-CoA kinase (EC 2.7.1.24). Genes: coaE (I6I06_14150, A0A7T4N1A5)
  3'-dephospho-CoA + ATP = ADP + CoA + H(+) [RHEA:18245]

Pathway: coenzyme A biosynthesis (cofactor biosynthesis) in Paraburkholderia ginsengisoli.
